AGORA2 Lactobacillus farciminis KCTC 3681 DSM 20184: Inositol phosphate metabolism
Organism: Lactobacillus farciminis KCTC 3681 DSM 20184
4 reactions and 2 genes.
Reactions are grouped by the subsystem they have in other AGORA2 strains.

reaction | equation | compartment | EC | gene rule | PMID
Myo-Inositol 1-Phosphatase | H2O + 1D-myo-inositol 1-phosphate(2-) → myo-inositol + phosphate | cytoplasm | 3.1.3.25 | FC68_RS03490 | -
inositol 2 dehydrogenase | myo-inositol + NAD+ → 2-Inosose + H+ + NADH | cytoplasm | 1.1.1.18 | FC68_RS11785 | -
Myo-Inositol 3-Phosphatase | H2O + 1D-myo-inositol 3-phosphate(2-) → myo-inositol + phosphate | cytoplasm | 3.1.3.25 | FC68_RS03490 | -
Myo-Inositol 4-Phosphatase | H2O + 1D-myo-inositol 4-phosphate(2-) → myo-inositol + phosphate | cytoplasm | 3.1.3.25 | FC68_RS03490 | -